FoF1-type ATP synthase in Desulfobacter BMAN-1

Genome GCA_028768525.1 (Thermodesulfobacteriota); 9 of 12 orthologous groups present.

- AtpA, FoF1-type ATP synthase, alpha subunit (COG0056; EC 7.1.2.2): HUN04_25845 (WDP92964.1, 504 aa)
- AtpD, FoF1-type ATP synthase, beta subunit (COG0055; EC 7.1.2.2): HUN04_25855 (WDP92966.1, 467 aa)
- AtpG, FoF1-type ATP synthase, gamma subunit (COG0224; EC 7.1.2.2): HUN04_25850 (WDP92965.1, 298 aa)
- AtpH, FoF1-type ATP synthase, delta subunit (COG0712; EC 7.1.2.2): HUN04_25840 (WDP92963.1, 183 aa)
- AtpC, FoF1-type ATP synthase, epsilon subunit (COG0355; EC 7.1.2.2): HUN04_25860 (WDP92967.1, 87 aa)
- AtpB, FoF1-type ATP synthase, membrane subunit a (COG0356; EC 7.1.2.2): HUN04_05435 (WDP89200.1, 231 aa)
- AtpF, FoF1-type ATP synthase, membrane subunit b or b' (COG0711; EC 7.1.2.2): HUN04_25830 (WDP92961.1, 143 aa), HUN04_25835 (WDP92962.1, 197 aa)
- AtpE, FoF1-type ATP synthase, membrane subunit c/Archaeal/vacuolar-type H+-ATPase, subunit K (COG0636; EC 7.1.2.2): HUN04_05430 (WDP89199.1, 89 aa)
- AtpZ, FoF1-type ATP synthase AtpZ/Atp1/AtpQ subunit, putative Ca2+/Mg2+ transporter (COG5336; EC 7.1.2.2): HUN04_05445 (WDP89202.1, 82 aa)
Not found in this genome: AtpI (COG3312), Atp1 (COG5756), AtpR (COG5757)
